# Lysosome - Candidatus Planktophila sulfonica
KEGG pathway psuf04142
Organism: Candidatus Planktophila sulfonica (Prokaryotes > Bacteria > Actinomycetota > Planktophila)
The steps and any description are KEGG's general ones. This genome's genes are matched to them by orthology.
Class: Cellular Processes > Transport and catabolism

[Genes]
* A1sIA56_06515: hexosaminidase [K12373; EC 3.2.1.52]
* A1sIA56_02285: beta-mannosidase [K01192; EC 3.2.1.25]
